Glycosylphosphatidylinositol-anchor biosynthesis in Homarus americanus

Class: Glycolipid biosynthesis. Proteins placed by automatic annotation (unreviewed entries).

Other members. Genes: Pigc-L (Hamer_G022373, A0A8J5J9K3), Pigv-L (Hamer_G015010, A0A8J5JFK3), Pigx-L (Hamer_G016596, A0A8J5JP58), Pigf-L (Hamer_G004868, A0A8J5JVD1), PIGO-L (Hamer_G008845, A0A8J5MNX1), Pig-s-L (Hamer_G002296, A0A8J5MTD6), PIGH-L (Hamer_G014335, A0A8J5MU56), Pign-L (Hamer_G006831, A0A8J5T4U3), PIG-K-L (Hamer_G003331, A0A8J5TGB6)
